# Citrate cycle (TCA cycle) - Eptesicus fuscus (big brown bat)
KEGG pathway efus00020
Organism: Eptesicus fuscus (big brown bat) (Eukaryotes > Animals > Mammals > Chiroptera)
Projected from a reference pathway through KEGG orthologs, so not all of it need apply to this organism.
Class: Metabolism > Carbohydrate metabolism

[Citrate cycle (TCA cycle, Krebs cycle) (module M00009, complete in this genome)]
1. Acetyl-CoA + Oxaloacetate <=> Citrate. Citrate + CoA <=> Acetyl-CoA + H2O + Oxaloacetate (R00351, EC 2.3.3.1). Catalysed by citrate synthase: CS (103292425).
2. Citrate <=> Isocitrate. Citrate <=> cis-Aconitate + H2O (R01325, EC 4.2.1.3). Catalysed by aconitate hydratase: ACO2 (103289062), ACO1 (103299814). Then: Isocitrate <=> cis-Aconitate + H2O (R01900, EC 4.2.1.3). Catalysed by aconitate hydratase: ACO2, ACO1. Alternatively: Citrate <=> Isocitrate (R01324, EC 4.2.1.3). Catalysed by aconitate hydratase: ACO2, ACO1.
3. Isocitrate => 2-Oxoglutarate. Isocitrate + NADP+ <=> Oxalosuccinate + NADPH + H+ (R01899, EC 1.1.1.42). Catalysed by isocitrate dehydrogenase: IDH1 (103289356), IDH2 (103304344). Then: Oxalosuccinate <=> 2-Oxoglutarate + CO2 (R00268, EC 1.1.1.42). Catalysed by isocitrate dehydrogenase: IDH1, IDH2. Alternatively: Isocitrate + NADP+ <=> 2-Oxoglutarate + CO2 + NADPH + H+ (R00267, EC 1.1.1.42). Catalysed by isocitrate dehydrogenase: IDH1, IDH2. Alternatively: Isocitrate + NAD+ <=> 2-Oxoglutarate + CO2 + NADH + H+ (R00709, EC 1.1.1.41). Catalysed by isocitrate dehydrogenase (NAD+): IDH3B (103285616), IDH3G (103302214), IDH3A (103303834).
4. 2-Oxoglutarate + Enzyme N6-(lipoyl)lysine => [Dihydrolipoyllysine-residue succinyltransferase] S-succinyldihydrolipoyllysine. 2-Oxoglutarate + Thiamin diphosphate <=> 3-Carboxy-1-hydroxypropyl-ThPP + CO2 (R00621, EC 1.2.4.2). Catalysed by 2-oxoglutarate dehydrogenase E1 component: OGDHL (103292830), OGDH (103303600). Then: 3-Carboxy-1-hydroxypropyl-ThPP + Enzyme N6-(lipoyl)lysine <=> [Dihydrolipoyllysine-residue succinyltransferase] S-succinyldihydrolipoyllysine + Thiamin diphosphate (R03316, EC 1.2.4.2). Catalysed by 2-oxoglutarate dehydrogenase E1 component: OGDHL, OGDH. Alternatively: 2-Oxoglutarate + Enzyme N6-(lipoyl)lysine <=> [Dihydrolipoyllysine-residue succinyltransferase] S-succinyldihydrolipoyllysine + CO2 (R01700, EC 1.2.4.2). Catalysed by 2-oxoglutarate dehydrogenase E1 component: OGDHL, OGDH.
5. [Dihydrolipoyllysine-residue succinyltransferase] S-succinyldihydrolipoyllysine <=> Succinyl-CoA + Enzyme N6-(dihydrolipoyl)lysine. Succinyl-CoA + Enzyme N6-(dihydrolipoyl)lysine <=> CoA + [Dihydrolipoyllysine-residue succinyltransferase] S-succinyldihydrolipoyllysine (R02570, EC 2.3.1.61). Catalysed by 2-oxoglutarate dehydrogenase E2 component (dihydrolipoamide succinyltransferase): DLST (103283573).
6. Enzyme N6-(dihydrolipoyl)lysine <=> Enzyme N6-(lipoyl)lysine. Enzyme N6-(dihydrolipoyl)lysine + NAD+ <=> Enzyme N6-(lipoyl)lysine + NADH + H+ (R07618, EC 1.8.1.4). Catalysed by dihydrolipoyl dehydrogenase: DLD (103293734).
7. Succinyl-CoA <=> Succinate. GTP + Succinate + CoA <=> GDP + Orthophosphate + Succinyl-CoA (R00432, EC 6.2.1.4). Catalysed by succinyl-CoA synthetase alpha subunit: SUCLG1 (103299037); succinyl-CoA synthetase beta subunit: SUCLG2 (103290432), SUCLA2 (103295601). Alternatively: ITP + Succinate + CoA <=> IDP + Orthophosphate + Succinyl-CoA (R00727, EC 6.2.1.4). Catalysed by succinyl-CoA synthetase alpha subunit: SUCLG1; succinyl-CoA synthetase beta subunit: SUCLG2, SUCLA2.
8. Succinate <=> Fumarate. Quinone + Succinate <=> Hydroquinone + Fumarate (R02164, EC 1.3.5.1). Catalysed by succinate dehydrogenase (ubiquinone) flavoprotein subunit: SDHA (103305131); succinate dehydrogenase (ubiquinone) iron-sulfur subunit: SDHB (103292010); succinate dehydrogenase (ubiquinone) cytochrome b560 subunit: SDHC (103296482); succinate dehydrogenase (ubiquinone) membrane anchor subunit: SDHD (103293785).
9. Fumarate <=> (S)-Malate. (S)-Malate <=> Fumarate + H2O (R01082, EC 4.2.1.2). Catalysed by fumarate hydratase, class II: FH (103301629).
10. (S)-Malate <=> Oxaloacetate. (S)-Malate + NAD+ <=> Oxaloacetate + NADH + H+ (R00342, EC 1.1.1.37). Catalysed by malate dehydrogenase: MDH1 (103291490); malate dehydrogenase: MDH2 (103286024).

[Pyruvate oxidation, pyruvate => acetyl-CoA (module M00307, complete in this genome)]
1. Pyruvate + Thiamin diphosphate => 2-(alpha-Hydroxyethyl)thiamine diphosphate. Pyruvate + Thiamin diphosphate <=> 2-(alpha-Hydroxyethyl)thiamine diphosphate + CO2 (R00014, EC 1.2.4.1). Catalysed by pyruvate dehydrogenase E1 component subunit alpha: PDHA2 (103287839), PDHA1 (103297812); pyruvate dehydrogenase E1 component subunit beta: PDHB (103290392).
2. 2-(alpha-Hydroxyethyl)thiamine diphosphate + Enzyme N6-(lipoyl)lysine <=> [Dihydrolipoyllysine-residue acetyltransferase] S-acetyldihydrolipoyllysine + Thiamin diphosphate (R03270, EC 1.2.4.1). Catalysed by pyruvate dehydrogenase E1 component subunit alpha: PDHA2, PDHA1; pyruvate dehydrogenase E1 component subunit beta: PDHB.
3. [Dihydrolipoyllysine-residue acetyltransferase] S-acetyldihydrolipoyllysine <=> Acetyl-CoA + Enzyme N6-(dihydrolipoyl)lysine. Acetyl-CoA + Enzyme N6-(dihydrolipoyl)lysine <=> CoA + [Dihydrolipoyllysine-residue acetyltransferase] S-acetyldihydrolipoyllysine (R02569, EC 2.3.1.12). Catalysed by pyruvate dehydrogenase E2 component (dihydrolipoyllysine-residue acetyltransferase): DLAT (103293781).
- Alternative to steps 1-3: Pyruvate => Acetyl-CoA. Pyruvate + CoA + NAD+ <=> Acetyl-CoA + CO2 + NADH + H+ (R00209, EC 1.2.1.104). Catalysed by pyruvate dehydrogenase E1 component subunit alpha: PDHA2, PDHA1; pyruvate dehydrogenase E1 component subunit beta: PDHB; dihydrolipoyl dehydrogenase: DLD; pyruvate dehydrogenase E2 component (dihydrolipoyllysine-residue acetyltransferase): DLAT.
4. Enzyme N6-(dihydrolipoyl)lysine <=> Enzyme N6-(lipoyl)lysine. Reaction R07618 (DLD), as in step 6 of module M00009.

[Further reactions]
- Acetyl-CoA + Oxaloacetate <=> Citrate. ATP + Citrate + CoA <=> ADP + Orthophosphate + Acetyl-CoA + Oxaloacetate (R00352, EC 2.3.3.8). Catalysed by ATP citrate (pro-S)-lyase: ACLY (103293103).
- Oxaloacetate => Phosphoenolpyruvate. GTP + Oxaloacetate <=> GDP + Phosphoenolpyruvate + CO2 (R00431, EC 4.1.1.32). Catalysed by phosphoenolpyruvate carboxykinase (GTP): PCK1 (103285773), PCK2 (103301495).
- Oxaloacetate => Phosphoenolpyruvate. ITP + Oxaloacetate <=> IDP + Phosphoenolpyruvate + CO2 (R00726, EC 4.1.1.32). Catalysed by phosphoenolpyruvate carboxykinase (GTP): PCK1, PCK2.
- Pyruvate => Oxaloacetate. ATP + Pyruvate + HCO3- <=> ADP + Orthophosphate + Oxaloacetate (R00344, EC 6.4.1.1). Catalysed by pyruvate carboxylase: PC (103290938).

[Modules complete in this genome]
- Citrate cycle, first carbon oxidation, oxaloacetate => 2-oxoglutarate (M00010)
- Citrate cycle, second carbon oxidation, 2-oxoglutarate => oxaloacetate (M00011)
- Gluconeogenesis, oxaloacetate => fructose-6P (M00003)
- Citrate cycle (TCA cycle, Krebs cycle) (M00009)
- Pyruvate oxidation, pyruvate => acetyl-CoA (M00307)
